Aminoacyl-tRNA synthetases in Oligella urethralis FDAARGOS 329

Genome GCF_002984485.1 (Betaproteobacteria); 22 of 26 orthologous groups present.

- AlaS, Alanyl-tRNA synthetase (COG0013; EC 6.1.1.7): CEQ07_RS08610 (WP_105885608.1, 872 aa)
  tRNA(Ala) + L-alanine + ATP = L-alanyl-tRNA(Ala) + AMP + diphosphate
- ArgS, Arginyl-tRNA synthetase (COG0018; EC 6.1.1.19): CEQ07_RS11625 (WP_026156706.1, 561 aa)
  tRNA(Arg) + L-arginine + ATP = L-arginyl-tRNA(Arg) + AMP + diphosphate
- AspS, Aspartyl-tRNA synthetase (COG0173; EC 6.1.1.12): CEQ07_RS10235 (WP_018025958.1, 598 aa)
  tRNA(Asp) + L-aspartate + ATP = L-aspartyl-tRNA(Asp) + AMP + diphosphate
- CysS, Cysteinyl-tRNA synthetase (COG0215; EC 6.1.1.16): CEQ07_RS07740 (WP_105885527.1, 487 aa)
  tRNA(Cys) + L-cysteine + ATP = L-cysteinyl-tRNA(Cys) + AMP + diphosphate
- GatA, Asp-tRNAAsn/Glu-tRNAGln amidotransferase A subunit or related amidase (COG0154; EC 6.3.5.7): CEQ07_RS01730 (WP_105885001.1, 502 aa), CEQ07_RS07990 (WP_318655597.1, 450 aa), CEQ07_RS08265 (WP_225792193.1, 429 aa), CEQ07_RS11280 (WP_102705964.1, 425 aa)
  L-glutamyl-tRNA(Gln) + L-glutamine + ATP + H2O = L-glutaminyl-tRNA(Gln) + L-glutamate + ADP + phosphate + H(+)
- GatB, Asp-tRNAAsn/Glu-tRNAGln amidotransferase B subunit (COG0064): CEQ07_RS01725 (WP_018027066.1, 484 aa)
- GatC, Asp-tRNAAsn/Glu-tRNAGln amidotransferase C subunit (COG0721): CEQ07_RS01735 (WP_036558796.1, 102 aa)
- GlyS, Glycyl-tRNA synthetase beta subunit (COG0751; EC 6.1.1.14): CEQ07_RS03075 (WP_105885101.1, 709 aa)
  tRNA(Gly) + glycine + ATP = glycyl-tRNA(Gly) + AMP + diphosphate
- GlyQ, Glycyl-tRNA synthetase alpha subunit (COG0752; EC 6.1.1.14): CEQ07_RS03080 (WP_018026787.1, 302 aa)
  tRNA(Gly) + glycine + ATP = glycyl-tRNA(Gly) + AMP + diphosphate
- HisS, Histidyl-tRNA synthetase (COG0124; EC 6.1.1.21): CEQ07_RS04835 (WP_018026017.1, 435 aa)
  tRNA(His) + L-histidine + ATP = L-histidyl-tRNA(His) + AMP + diphosphate + H(+)
- IleS, Isoleucyl-tRNA synthetase (COG0060; EC 6.1.1.5): CEQ07_RS04030 (WP_105885932.1, 956 aa)
  tRNA(Ile) + L-isoleucine + ATP = L-isoleucyl-tRNA(Ile) + AMP + diphosphate
- LeuS, Leucyl-tRNA synthetase (COG0495; EC 6.1.1.4): CEQ07_RS07020 (WP_105885475.1, 887 aa)
  tRNA(Leu) + L-leucine + ATP = L-leucyl-tRNA(Leu) + AMP + diphosphate
- LysU, Lysyl-tRNA synthetase (class II) (COG1190; EC 6.1.1.6): CEQ07_RS04925 (WP_105885251.1, 514 aa)
  tRNA(Lys) + L-lysine + ATP = L-lysyl-tRNA(Lys) + AMP + diphosphate
- MetG, Methionyl-tRNA synthetase (COG0143; EC 6.1.1.10): CEQ07_RS00840 (WP_105884938.1, 695 aa)
  tRNA(Met) + L-methionine + ATP = L-methionyl-tRNA(Met) + AMP + diphosphate
- PheS, Phenylalanyl-tRNA synthetase alpha subunit (COG0016; EC 6.1.1.20): CEQ07_RS04785 (WP_036557704.1, 340 aa)
  tRNA(Phe) + L-phenylalanine + ATP = L-phenylalanyl-tRNA(Phe) + AMP + diphosphate + H(+)
- PheT, Phenylalanyl-tRNA synthetase beta subunit (COG0072; EC 6.1.1.20): CEQ07_RS04790 (WP_102705932.1, 800 aa)
  tRNA(Phe) + L-phenylalanine + ATP = L-phenylalanyl-tRNA(Phe) + AMP + diphosphate + H(+)
- ProS, Prolyl-tRNA synthetase (COG0442; EC 6.1.1.15): CEQ07_RS00625 (WP_105884926.1, 579 aa)
  tRNA(Pro) + L-proline + ATP = L-prolyl-tRNA(Pro) + AMP + diphosphate
- SerS, Seryl-tRNA synthetase (COG0172; EC 6.1.1.11): CEQ07_RS09030 (WP_105885648.1, 448 aa)
  (1) tRNA(Ser) + L-serine + ATP = L-seryl-tRNA(Ser) + AMP + diphosphate + H(+). (2) tRNA(Sec) + L-serine + ATP = L-seryl-tRNA(Sec) + AMP + diphosphate + H(+)
- TrpS, Tryptophanyl-tRNA synthetase (COG0180; EC 6.1.1.2): CEQ07_RS02775 (WP_036558748.1, 464 aa)
  tRNA(Trp) + L-tryptophan + ATP = L-tryptophyl-tRNA(Trp) + AMP + diphosphate + H(+)
- TyrS, Tyrosyl-tRNA synthetase (COG0162; EC 6.1.1.1): CEQ07_RS01155 (WP_105884960.1, 408 aa)
  tRNA(Tyr) + L-tyrosine + ATP = L-tyrosyl-tRNA(Tyr) + AMP + diphosphate + H(+)
- ThrS, Threonyl-tRNA synthetase (COG0441; EC 6.1.1.3): CEQ07_RS06440 (WP_105885419.1, 652 aa)
  tRNA(Thr) + L-threonine + ATP = L-threonyl-tRNA(Thr) + AMP + diphosphate + H(+)
- ValS, Valyl-tRNA synthetase (COG0525; EC 6.1.1.9): CEQ07_RS04810 (WP_105885243.1, 946 aa)
  tRNA(Val) + L-valine + ATP = L-valyl-tRNA(Val) + AMP + diphosphate
Not found in this genome: AsnS (COG0017), GRS1 (COG0423), LysS (COG1384), SepRS (COG2024)
